A KEGG organism pathway
Organism: Marinobacter nauticus ATCC 49840 (Prokaryotes > Bacteria > other Gammaproteobacteria > Marinobacter)
Derived from the reference map by orthology, which does not show that the pathway is active here.

Reaction sequence 1
(1) Chorismate <=> 4-Hydroxybenzoate. 4-Hydroxybenzoate + Pyruvate <=> Chorismate (R01302, EC 4.1.3.40). Catalysed by chorismate lyase: ubiC (MARHY3497).
(2) 4-Hydroxybenzoate + all-trans-Polyprenyl diphosphate => 4-Hydroxy-3-polyprenylbenzoate. all-trans-Polyprenyl diphosphate + 4-Hydroxybenzoate <=> 4-Hydroxy-3-polyprenylbenzoate + Diphosphate (R05000, EC 2.5.1.39). Catalysed by 4-hydroxybenzoate polyprenyltransferase: ubiA (MARHY3498).
(3) 4-Hydroxy-3-polyprenylbenzoate => 2-Polyprenylphenol. 2-Polyprenylphenol + CO2 <=> 4-Hydroxy-3-polyprenylbenzoate (R04985, EC 4.1.1.98). Catalysed by 4-hydroxy-3-polyprenylbenzoate decarboxylase: ubiD (MARHY0392); flavin prenyltransferase: MARHY0847.
(4) 2-Polyprenylphenol => 2-Polyprenyl-6-hydroxyphenol. 2-Polyprenylphenol + NADPH + H+ + Oxygen <=> 2-Polyprenyl-6-hydroxyphenol + NADP+ + H2O (R08768, EC 1.14.13.240). Catalysed by 2-polyprenylphenol 6-hydroxylase: MARHY3304.
(5) 2-Polyprenyl-6-hydroxyphenol => 2-Polyprenyl-6-methoxyphenol. 2-Polyprenyl-6-hydroxyphenol + S-Adenosyl-L-methionine <=> 2-Polyprenyl-6-methoxyphenol + S-Adenosyl-L-homocysteine (R08769, EC 2.1.1.222). Catalysed by 2-polyprenyl-6-hydroxyphenyl methylase / 3-demethylubiquinone-9 3-methyltransferase: ubiG (MARHY2416).
(6) 2-Polyprenyl-6-methoxyphenol => 2-Methoxy-6-all-trans-polyprenyl-1,4-benzoquinol. 2-Polyprenyl-6-methoxyphenol + Oxygen <=> 2-Methoxy-6-all-trans-polyprenyl-1,4-benzoquinol + H2O (R12658, EC 1.14.13.-). Catalysed by 2-octaprenyl-6-methoxyphenol hydroxylase: ubiH (MARHY3305).
(7) 2-Methoxy-6-all-trans-polyprenyl-1,4-benzoquinol => 5-Methoxy-2-methyl-3-(all-trans-polyprenyl)benzene-1,4-diol. S-Adenosyl-L-methionine + 2-Methoxy-6-all-trans-polyprenyl-1,4-benzoquinol <=> S-Adenosyl-L-homocysteine + 5-Methoxy-2-methyl-3-(all-trans-polyprenyl)benzene-1,4-diol (R09737, EC 2.1.1.201). Catalysed by demethylmenaquinone methyltransferase / 2-methoxy-6-polyprenyl-1,4-benzoquinol methylase: ubiE (MARHY3294).
(8) 5-Methoxy-2-methyl-3-(all-trans-polyprenyl)benzene-1,4-diol => 3-Demethylubiquinol. 5-Methoxy-2-methyl-3-(all-trans-polyprenyl)benzene-1,4-diol + Reduced acceptor + Oxygen <=> 3-Demethylubiquinol + Acceptor + H2O (R12067, EC 1.14.99.60). Catalysed by 3-demethoxyubiquinol 3-hydroxylase: ubiF (MARHY3528).
(9) 3-Demethylubiquinol => Ubiquinol. S-Adenosyl-L-methionine + 3-Demethylubiquinol <=> S-Adenosyl-L-homocysteine + Ubiquinol (R12657, EC 2.1.1.64). Catalysed by 2-polyprenyl-6-hydroxyphenyl methylase / 3-demethylubiquinone-9 3-methyltransferase: ubiG.

Further reactions
* 1,4-Dihydroxy-2-naphthoyl-CoA => 1,4-Dihydroxy-2-naphthoate. 1,4-Dihydroxy-2-naphthoyl-CoA + H2O <=> 1,4-Dihydroxy-2-naphthoate + CoA (R07262, EC 3.1.2.28). Catalysed by 1,4-dihydroxy-2-naphthoyl-CoA hydrolase: MARHY0288.
* 1,4-Dihydroxy-2-naphthoate + all-trans-Polyprenyl diphosphate => Demethylmenaquinol. all-trans-Polyprenyl diphosphate + 1,4-Dihydroxy-2-naphthoate <=> Demethylmenaquinol + Diphosphate + CO2 (R10757, EC 2.5.1.74). Catalysed by 1,4-dihydroxy-2-naphthoate polyprenyltransferase: UbiA prenyltransferase family protein (MARHY3739).
* Demethylmenaquinol => Menaquinol. Demethylmenaquinol + S-Adenosyl-L-methionine <=> Menaquinol + S-Adenosyl-L-homocysteine (R09736, EC 2.1.1.163). Catalysed by demethylmenaquinone methyltransferase / 2-methoxy-6-polyprenyl-1,4-benzoquinol methylase: ubiE.
* Phylloquinone => Phylloquinol. Phylloquinone + NADH + H+ <=> Phylloquinol + NAD+ (R03816, EC 1.6.5.2). Catalysed by NAD(P)H dehydrogenase (quinone): wrbA (MARHY2375), wrbA (MARHY3073).
* Links 2-Polyprenyl-3-methyl-6-methoxy-1,4-benzoquinone and 2-Polyprenyl-3-methyl-5-hydroxy-6-methoxy-1,4-benzoquinone. 2-Polyprenyl-3-methyl-6-methoxy-1,4-benzoquinone + Reduced acceptor + Oxygen <=> 2-Polyprenyl-3-methyl-5-hydroxy-6-methoxy-1,4-benzoquinone + Acceptor + H2O (R08775, EC 1.14.13.-). Catalysed by 3-demethoxyubiquinol 3-hydroxylase: ubiF.
* Menaquinone => Menaquinol. Menaquinone + H+ + NADH <=> Menaquinol + NAD+ (R02964, EC 1.6.5.2). Catalysed by NAD(P)H dehydrogenase (quinone): wrbA.
* 4-Hydroxybenzoyl-CoA => 4-Hydroxybenzoate. 4-Hydroxybenzoyl-CoA + H2O <=> 4-Hydroxybenzoate + CoA (R01301, EC 3.1.2.23). Catalysed by 4-hydroxybenzoyl-CoA thioesterase: ybgC (MARHY1592).
* 2-Polyprenyl-6-methoxyphenol + Oxygen <=> 2-Polyprenyl-6-methoxy-1,4-benzoquinone + H2O (R08773, EC 1.14.13.-). Catalysed by 2-octaprenyl-6-methoxyphenol hydroxylase: ubiH.
* 2-Polyprenyl-6-methoxy-1,4-benzoquinone + S-Adenosyl-L-methionine <=> 2-Polyprenyl-3-methyl-6-methoxy-1,4-benzoquinone + S-Adenosyl-L-homocysteine (R08774). Catalysed by demethylmenaquinone methyltransferase / 2-methoxy-6-polyprenyl-1,4-benzoquinol methylase: ubiE.

The pathway described above: Ubiquinone and other terpenoid-quinone biosynthesis - Marinobacter nauticus ATCC 49840
KEGG pathway mhc00130
Class: Metabolism > Metabolism of cofactors and vitamins

Ubiquinone (UQ), also called coenzyme Q, and plastoquinone (PQ) are electron carriers in oxidative phosphorylation and photosynthesis, respectively. The quinoid nucleus of ubiquinone is derived from the shikimate pathway; 4-hydroxybenzoate is directly formed from chorismate in bacteria, while it can be formed from either chorismate or tyrosine in yeast. The following biosynthesis of terpenoid moiety involves reactions of prenylation, decarboxylation, and three hydroxylations alternating with three methylations. The order of these reactions are somewhat different between bacteria and yeast. Phylloquinone (vitamin K1), menaquinone (vitamin K2), and tocopherol (vitamin E) are fat-soluble vitamins. Phylloquinone is a compound present in all photosynthetic plants serving as a cofactor for photosystem I-mediated electron transport. Menaquinone is an obligatory component of the electron-transfer pathway in bacteria.

Modules complete in this genome
* Ubiquinone biosynthesis, prokaryotes, chorismate (+ polyprenyl-PP) => ubiquinol (M00117)
* Ubiquinone biosynthesis, O2-independent, prokaryotes, chorismate (+ polyprenyl-PP) => ubiquinol (M00989)
